Protoheme biosynthesis in Antarctobacter heliothermus

Class: Porphyrin-containing compound metabolism. Proteins placed by automatic annotation (unreviewed entries).

Sub-pathway: protoheme from protoporphyrin-IX
Step 1 of 1: protoporphyrin ferrochelatase (EC 4.98.1.1); coproporphyrin ferrochelatase (EC 4.99.1.9). Genes: hemH (ANTHELSMS3_00995, A0A222E172)
  heme b + 2 H(+) = protoporphyrin IX + Fe(2+) [RHEA:22584]
  Fe-coproporphyrin III + 2 H(+) = coproporphyrin III + Fe(2+) [RHEA:49572]
